One subsystem of EMBL GEMs Marinobacter salarius R9SW1, a genome-scale metabolic model of Marinobacter salarius R9SW1: 42 reactions and 15 genes.
The model file names no subsystems; reactions are grouped by the subsystem or pathway that their identifiers have in BiGG, VMH, KEGG or MetaCyc, so a group may be only a fragment of its pathway.

1. Acyl-CoA dehydrogenase (butanoyl-CoA), EC 1.3.99.3
   Butanoyl-CoA + FAD <=> Crotonoyl-CoA + FADH2  (cytosol)
   Genes: MARSALSMR5_RS06645 [WP_036209767_1] or MARSALSMR5_RS03540 [WP_041332550_1] or WP_041332969.1 or MARSALSMR5_RS19245 [WP_041333630_1]

2. 3-hydroxyacyl-CoA dehydratase (3-hydroxybutanoyl-CoA), EC 4.2.1.55
   (S)-3-Hydroxybutanoyl-CoA <=> Crotonoyl-CoA + H2O  (cytosol)
   Genes: WP_041332368.1 or WP_041332951.1 or WP_041336264.1

3. Acyl-CoA dehydrogenase (hexanoyl-CoA), EC 1.3.99.3
   FAD + Hexanoyl-CoA (n-C6:0CoA) <=> FADH2 + Trans-Hex-2-enoyl-CoA  (cytosol)
   Genes: MARSALSMR5_RS06645 [WP_036209767_1] or MARSALSMR5_RS03540 [WP_041332550_1] or WP_041332969.1 or MARSALSMR5_RS19245 [WP_041333630_1]

4. 3-hydroxyacyl-CoA dehydratase (3-hydroxyhexanoyl-CoA), EC 4.2.1.74
   (S)-3-Hydroxyhexanoyl-CoA <=> H2O + Trans-Hex-2-enoyl-CoA  (cytosol)
   Genes: WP_041332368.1 or WP_041336264.1

5. Acyl-CoA dehydrogenase (octanoyl-CoA), EC 1.3.99.3
   FAD + Octanoyl-CoA (n-C8:0CoA) <=> FADH2 + Trans-Oct-2-enoyl-CoA  (cytosol)
   Genes: MARSALSMR5_RS06645 [WP_036209767_1] or MARSALSMR5_RS03540 [WP_041332550_1] or WP_041332969.1 or MARSALSMR5_RS19245 [WP_041333630_1]

6. 3-hydroxyacyl-CoA dehydratase (3-hydroxyoctanoyl-CoA), EC 4.2.1.74
   (S)-3-Hydroxyoctanoyl-CoA <=> H2O + Trans-Oct-2-enoyl-CoA  (cytosol)
   Genes: WP_041332368.1 or WP_041336264.1

7. Acyl-CoA dehydrogenase (dodecanoyl-CoA), EC 1.3.99.3
   Dodecanoyl-CoA (n-C12:0CoA) + FAD => Trans-Dodec-2-enoyl-CoA + FADH2  (cytosol)
   Genes: MARSALSMR5_RS06645 [WP_036209767_1] or MARSALSMR5_RS03540 [WP_041332550_1] or WP_041332969.1 or MARSALSMR5_RS19245 [WP_041333630_1]

8. 3-hydroxyacyl-CoA dehydratase (3-hydroxydodecanoyl-CoA), EC 4.2.1.74
   (S)-3-Hydroxydodecanoyl-CoA <=> Trans-Dodec-2-enoyl-CoA + H2O  (cytosol)
   Genes: WP_041332368.1 or WP_041336264.1

9. Acyl-CoA dehydrogenase (tetradecanoyl-CoA), EC 1.3.99.3
   FAD + Tetradecanoyl-CoA (n-C14:0CoA) <=> FADH2 + Trans-Tetradec-2-enoyl-CoA  (cytosol)
   Genes: MARSALSMR5_RS06645 [WP_036209767_1] or MARSALSMR5_RS03540 [WP_041332550_1] or WP_041332969.1 or MARSALSMR5_RS19245 [WP_041333630_1]

10. 3-cis-2-trans-enoyl-CoA isomerase, EC 5.3.3.8
   Tetradecenoyl-CoA (n-C14:1CoA) <=> Trans-Tetradec-2-enoyl-CoA  (cytosol)
   Genes: WP_041332368.1 or WP_041334685.1

11. 3-hydroxyacyl-CoA dehydratase (3-hydroxytetradecanoyl-CoA), EC 4.2.1.74
   (S)-3-Hydroxytetradecanoyl-CoA <=> H2O + Trans-Tetradec-2-enoyl-CoA  (cytosol)
   Genes: WP_041332368.1 or WP_041336264.1

12. Acyl-CoA dehydrogenase (octadecanoyl-CoA)
   FAD + Stearoyl-CoA (n-C18:0CoA) <=> FADH2 + Trans-Octadec-2-enoyl-CoA  (cytosol)
   Genes: MARSALSMR5_RS06645 [WP_036209767_1] or MARSALSMR5_RS03540 [WP_041332550_1] or WP_041332969.1 or MARSALSMR5_RS19245 [WP_041333630_1]

13. 3-cis-2-trans-enoyl-CoA isomerase, EC 5.3.3.8
   Octadecenoyl-CoA (n-C18:1CoA) <=> Trans-Octadec-2-enoyl-CoA  (cytosol)
   Genes: WP_041332368.1 or WP_041334685.1

14. 3-hydroxyacyl-CoA dehydratase (3-hydroxyoctadecanoyl-CoA), EC 4.2.1.134
   (S)-3-Hydroxyoctadecanoyl-CoA <=> H2O + Trans-Octadec-2-enoyl-CoA  (cytosol)
   Genes: WP_041332368.1

15. 3-cis-2-trans-enoyl-CoA isomerase, EC 5.3.3.8
   Hexadecenoyl-CoA (n-C16:1CoA) <=> Trans-Hexadec-2-enoyl-CoA  (cytosol)
   Genes: WP_041332368.1 or WP_041334685.1

16. Acyl-CoA dehydrogenase (hexadecanoyl-CoA), EC 1.3.99.3
   FAD + Palmitoyl-CoA (n-C16:0CoA) <=> FADH2 + Trans-Hexadec-2-enoyl-CoA  (cytosol)
   Genes: MARSALSMR5_RS06645 [WP_036209767_1] or MARSALSMR5_RS03540 [WP_041332550_1] or WP_041332969.1 or MARSALSMR5_RS19245 [WP_041333630_1]

17. 3-hydroxyacyl-CoA dehydratase (3-hydroxyhexadecanoyl-CoA), EC 4.2.1.74
   (S)-3-Hydroxyhexadecanoyl-CoA <=> H2O + Trans-Hexadec-2-enoyl-CoA  (cytosol)
   Genes: WP_041332368.1 or WP_041336264.1

18. 3-hydroxyacyl-CoA dehydratase (3-hydroxydecanoyl-CoA), EC 4.2.1.74
   (S)-3-Hydroxydecanoyl-CoA <=> Trans-Dec-2-enoyl-CoA + H2O  (cytosol)
   Genes: WP_041332368.1 or WP_041336264.1

19. Acyl-CoA dehydrogenase (decanoyl-CoA), EC 1.3.99.3
   Decanoyl-CoA (n-C10:0CoA) + FAD <=> Trans-Dec-2-enoyl-CoA + FADH2  (cytosol)
   Genes: MARSALSMR5_RS06645 [WP_036209767_1] or MARSALSMR5_RS03540 [WP_041332550_1] or WP_041332969.1 or MARSALSMR5_RS19245 [WP_041333630_1]

20. 3-hydroxyacyl-CoA dehydrogenase (acetoacetyl-CoA), EC 1.1.1.35
   (S)-3-Hydroxybutanoyl-CoA + NAD+ => Acetoacetyl-CoA + H+ + NADH  (cytosol)
   Genes: WP_007153315.1 or WP_041332951.1 or WP_041334685.1

21. Acetyl-CoA C-acetyltransferase, EC 2.3.1.9
   2 Acetyl-CoA <=> Acetoacetyl-CoA + CoA  (cytosol)
   Genes: MARSALSMR5_RS07325 [WP_075196447_1]

22. 3-ketoacyl-CoA thiolase, EC 2.3.1.9
   Acetoacetyl-CoA + CoA => 2 Acetyl-CoA  (cytosol)
   Genes: MARSALSMR5_RS18870 [WP_036202703_1] or fadA [WP_036208088_1] or MARSALSMR5_RS07325 [WP_075196447_1]

23. Acetyl-CoA C-acyltransferase (butanoyl-CoA) (r), EC 2.3.1.9
   Acetyl-CoA + Butanoyl-CoA <=> 3-Oxohexanoyl-CoA + CoA  (cytosol)
   Genes: MARSALSMR5_RS07325 [WP_075196447_1]

24. Acetyl-CoA C-acyltransferase (hexanoyl-CoA) (r), EC 2.3.1.9
   Acetyl-CoA + Hexanoyl-CoA (n-C6:0CoA) <=> 3-Oxooctanoyl-CoA + CoA  (cytosol)
   Genes: MARSALSMR5_RS07325 [WP_075196447_1]

25. Acetyl-CoA C-acyltransferase (octanoyl-CoA) (r), EC 2.3.1.9
   Acetyl-CoA + Octanoyl-CoA (n-C8:0CoA) <=> 3-Oxodecanoyl-CoA + CoA  (cytosol)
   Genes: MARSALSMR5_RS07325 [WP_075196447_1]

26. Acetyl-CoA C-acyltransferase (dodecanoyl-CoA) (r), EC 2.3.1.9
   Acetyl-CoA + Dodecanoyl-CoA (n-C12:0CoA) <=> 3-Oxotetradecanoyl-CoA + CoA  (cytosol)
   Genes: MARSALSMR5_RS07325 [WP_075196447_1]

27. Acetyl-CoA C-acyltransferase (tetradecanoyl-CoA) (r), EC 2.3.1.9
   Acetyl-CoA + Tetradecanoyl-CoA (n-C14:0CoA) <=> 3-Oxohexadecanoyl-CoA + CoA  (cytosol)
   Genes: MARSALSMR5_RS07325 [WP_075196447_1]

28. Acetyl-CoA acyltransferase (hexadecanoyl-CoA), (r)
   3-Oxooctadecanoyl-CoA + CoA <=> Acetyl-CoA + Palmitoyl-CoA (n-C16:0CoA)  (cytosol)
   Genes: MARSALSMR5_RS07325 [WP_075196447_1]

29. Acetyl-CoA carboxylase, EC 6.4.1.2
   Acetyl-CoA + ATP + Bicarbonate => ADP + H+ + Malonyl-CoA + Phosphate  (cytosol)

30. Malonyl-CoA-ACP transacylase, EC 2.3.1.86
   Acyl carrier protein + Malonyl-CoA <=> CoA + Malonyl-[acyl-carrier protein]  (cytosol)

31. Beta-ketoacyl-ACP synthase, EC 2.3.1.86
   Acetyl-ACP + H+ + Malonyl-[acyl-carrier protein] => Acyl carrier protein + Acetoacetyl-ACP + CO2  (cytosol)
   Genes: MARSALSMR5_RS09905 [WP_036205456_1]

32. Acetyl-CoA ACP transacylase, EC 2.3.1.86
   Acyl carrier protein + Acetyl-CoA <=> Acetyl-ACP + CoA  (cytosol)
   Genes: MARSALSMR5_RS09905 [WP_036205456_1] or WP_041334897.1 or (acpP [WP_007154069_1] and WP_041334897.1)

33. Beta-ketoacyl-ACP synthase (2), EC 2.3.1.180
   Acetyl-CoA + H+ + Malonyl-[acyl-carrier protein] => Acetoacetyl-ACP + CO2 + CoA  (cytosol)
   Genes: MARSALSMR5_RS09905 [WP_036205456_1] or WP_041334897.1

34. Malonyl-ACP decarboxylase, EC 4.1.1.87
   H+ + Malonyl-[acyl-carrier protein] => Acetyl-ACP + CO2  (cytosol)
   Genes: MARSALSMR5_RS09905 [WP_036205456_1]

35. 3-hydroxyacyl-CoA dehydrogenase (3-oxohexanoyl-CoA), EC 1.1.1.35
   (S)-3-Hydroxyhexanoyl-CoA + NAD+ => 3-Oxohexanoyl-CoA + H+ + NADH  (cytosol)
   Genes: WP_007153315.1 or WP_041334685.1

36. 3-hydroxyacyl-CoA dehydrogenase (3-oxooctanoyl-CoA), EC 1.1.1.35
   (S)-3-Hydroxyoctanoyl-CoA + NAD+ => 3-Oxooctanoyl-CoA + H+ + NADH  (cytosol)
   Genes: WP_007153315.1 or WP_041334685.1

37. 3-hydroxyacyl-CoA dehydrogenase (3-oxodecanoyl-CoA), EC 1.1.1.35
   (S)-3-Hydroxydecanoyl-CoA + NAD+ => 3-Oxodecanoyl-CoA + H+ + NADH  (cytosol)
   Genes: WP_007153315.1 or WP_041334685.1

38. 3-hydroxyacyl-CoA dehydrogenase (3-oxododecanoyl-CoA), EC 1.1.1.35
   (S)-3-Hydroxydodecanoyl-CoA + NAD+ => 3-Oxododecanoyl-CoA + H+ + NADH  (cytosol)
   Genes: WP_007153315.1 or WP_041334685.1

39. Acetyl-CoA C-acyltransferase (decanoyl-CoA) (r), EC 2.3.1.9
   3-Oxododecanoyl-CoA + CoA => Acetyl-CoA + Decanoyl-CoA (n-C10:0CoA)  (cytosol)
   Genes: MARSALSMR5_RS07325 [WP_075196447_1]

40. 3-hydroxyacyl-CoA dehydrogenase (3-oxotetradecanoyl-CoA), EC 1.1.1.35
   (S)-3-Hydroxytetradecanoyl-CoA + NAD+ => 3-Oxotetradecanoyl-CoA + H+ + NADH  (cytosol)
   Genes: WP_007153315.1 or WP_041334685.1

41. 3-hydroxyacyl-CoA dehydrogenase (3-oxohexadecanoyl-CoA), EC 1.1.1.35
   (S)-3-Hydroxyhexadecanoyl-CoA + NAD+ => 3-Oxohexadecanoyl-CoA + H+ + NADH  (cytosol)
   Genes: WP_007153315.1 or WP_041334685.1

42. 3-hydroxyacyl-CoA dehydrogenase (3-oxooctadecanoyl-CoA), EC 1.1.1.35
   (S)-3-Hydroxyoctadecanoyl-CoA + NAD+ => 3-Oxooctadecanoyl-CoA + H+ + NADH  (cytosol)
   Genes: WP_041334685.1

Genes: MARSALSMR5_RS07325, MARSALSMR5_RS06645, MARSALSMR5_RS03540, WP_041332969.1, MARSALSMR5_RS19245, MARSALSMR5_RS09905, WP_041334897.1, acpP, WP_041332368.1, WP_041334685.1, WP_041332951.1, WP_041336264.1, WP_007153315.1, MARSALSMR5_RS18870, fadA

Subsystem: Membrane Lipid Metabolism